suberin monomers biosynthesis in Paragemmobacter aquarius
Subsystem of Gemmobacter-aquarius (paromita98/RECONSTRUCTION-OF-GENOME-SCALE-METABOLIC-MODEL), a genome-scale metabolic model of Paragemmobacter aquarius. It holds 54 reactions and 1 gene.

- L-Phenylalanine => NH3 + (E)-Cinnamate in the cytosol. L-phenylalanine ammonia-lyase (trans-cinnamate-forming) (EC 4.3.1.23, 4.3.1.25), encoded by NZ_CP028918_1_2036855_2038330.
- ATP + CoA + (E)-Cinnamate => PPi + H+ + AMP + Cinnamoyl-CoA in the cytosol. trans-Cinnamate:CoA ligase (AMP-forming) (EC 6.2.1.12), no gene assigned.
- ATP + CoA + Butyrate => PPi + H+ + AMP + Butyryl-CoA in the cytosol. Butanoate:CoA ligase (AMP-forming) (EC 6.2.1.3), no gene assigned.
- ATP + CoA + 4-Coumarate => PPi + H+ + AMP + 4-Coumaroyl-CoA in the cytosol. 4-Coumarate:CoA ligase (AMP-forming) (EC 6.2.1.12), no gene assigned.
- ATP + CoA + Caffeate => PPi + H+ + AMP + Caffeoyl-CoA in the cytosol. Caffeate:CoA ligase (AMP-forming) (EC 6.2.1.12), no gene assigned.
- ATP + CoA + Ferulate => PPi + H+ + AMP + Feruloyl-CoA in the cytosol. Ferulate:CoA ligase (AMP-forming) (EC 6.2.1.34), no gene assigned.
- ATP + CoA + Sinapate => PPi + H+ + AMP + Sinapoyl-CoA in the cytosol. Sinapate:CoA ligase (AMP-forming) (EC 6.2.1.12), no gene assigned.
- ATP + CoA + 5-Hydroxyferulate => PPi + AMP + 5-Hydroxyferuloyl-CoA in the cytosol. 4-coumarate:CoA ligase (AMP-forming) (EC 6.2.1.12), no gene assigned.
- ATP + CoA + fa1 => PPi + AMP + fa1coa in the cytosol. FACOAL140(ISO) (EC 6.2.1.3), no gene assigned.
- ATP + CoA + fa4 => PPi + AMP + fa4coa in the cytosol. FACOAL150(anteiso) (EC 6.2.1.3), no gene assigned.
- ATP + CoA + fa3 => PPi + AMP + fa3coa in the cytosol. FACOAL150(ISO) (EC 6.2.1.3), no gene assigned.
- ATP + CoA + fa6 => PPi + AMP + fa6coa in the cytosol. FACOAL160(ISO) (EC 6.2.1.3), no gene assigned.
- ATP + CoA + fa12 => PPi + AMP + fa12coa in the cytosol. FACOAL170(anteiso) (EC 6.2.1.3), no gene assigned.
- ATP + CoA + fa11 => PPi + AMP + fa11coa in the cytosol. FACOAL170(ISO) (EC 6.2.1.3), no gene assigned.
- ATP [cytosol] + CoA [cytosol] + H+ [extracellular space] + Decanoate [extracellular space] => PPi [cytosol] + 2 H+ [cytosol] + AMP [cytosol] + Decanoyl-CoA [cytosol]. fatty-acid-CoA ligase (decanoate transport via vectoral Co-A coupling) (EC 6.2.1.3), no gene assigned.
- H2O + Decanoyl-CoA => H+ + CoA + Decanoate in the cytosol. decanoyl-CoA hydrolase (EC 3.1.2.2), no gene assigned.
- ATP + CoA + Decanoate => PPi + H+ + AMP + Decanoyl-CoA in the cytosol. fatty-acid--CoA ligase (decanoate), peroxisomal (EC 6.2.1.3), no gene assigned.
- ATP [cytosol] + CoA [cytosol] + H+ [extracellular space] + ddca [extracellular space] => PPi [cytosol] + 2 H+ [cytosol] + AMP [cytosol] + Lauroyl-CoA [cytosol]. fatty-acid-CoA ligase (dodecanoate transport via vectoral Co-A coupling) (EC 6.2.1.3), no gene assigned.
- H2O + Lauroyl-CoA => H+ + CoA + ddca in the cytosol. lauroyl-CoA hydrolase (EC 3.1.2.2), no gene assigned.
- ATP + CoA + ddca => PPi + H+ + AMP + Lauroyl-CoA in the cytosol. acyl-coenzyme A ligase (EC 6.2.1.3), no gene assigned.
- ATP [cytosol] + CoA [cytosol] + H+ [extracellular space] + Myristic acid [extracellular space] => PPi [cytosol] + 2 H+ [cytosol] + AMP [cytosol] + Myristoyl-CoA [cytosol]. fatty-acid-CoA ligase (tetradecanoate transport via vectoral Co-A coupling) (EC 6.2.1.3), no gene assigned.
- H2O + Myristoyl-CoA => H+ + CoA + Myristic acid in the cytosol. myristoyl-CoA hydrolase (EC 3.1.2.2), no gene assigned.
- ATP + CoA + Myristic acid => PPi + H+ + AMP + Myristoyl-CoA in the cytosol. acyl-coenzyme A ligase (EC 6.2.1.3), no gene assigned.
- ATP [cytosol] + CoA [cytosol] + H+ [extracellular space] + tetradecenoate [extracellular space] => PPi [cytosol] + H+ [cytosol] + AMP [cytosol] + Tetradecenoyl-CoA [cytosol]. fatty-acid-CoA ligase (tetradecenoate transport via vectoral Co-A coupling) (EC 6.2.1.3), no gene assigned.
- ATP [cytosol] + CoA [cytosol] + H+ [extracellular space] + Palmitate [extracellular space] => PPi [cytosol] + 2 H+ [cytosol] + AMP [cytosol] + Palmitoyl-CoA [cytosol]. fatty-acid-CoA ligase (hexadecanoate transport via vectoral Co-A coupling) (EC 6.2.1.3), no gene assigned.
- H2O + Palmitoyl-CoA => H+ + CoA + Palmitate in the cytosol. Palmitoyl-CoA hydrolase (EC 3.1.2.2), no gene assigned.
- ATP + CoA + Palmitate => PPi + H+ + AMP + Palmitoyl-CoA in the cytosol. Palmitate:CoA ligase (AMP-forming) (EC 6.2.1.3), no gene assigned.
- ATP [cytosol] + CoA [cytosol] + H+ [extracellular space] + hexadecenoate [extracellular space] => PPi [cytosol] + H+ [cytosol] + AMP [cytosol] + Hexadecenoyl-CoA [cytosol]. fatty-acid-CoA ligase (hexadecenoate transport via vectoral Co-A coupling) (EC 6.2.1.3), no gene assigned.
- ATP [cytosol] + CoA [cytosol] + H+ [extracellular space] + ocdca [extracellular space] => PPi [cytosol] + 2 H+ [cytosol] + AMP [cytosol] + strcoa [cytosol]. fatty-acid-CoA ligase (octadecanoate transport via vectoral Co-A coupling) (EC 6.2.1.3), no gene assigned.
- H2O + strcoa => H+ + CoA + ocdca in the cytosol. Stearoyl-CoA hydrolase (EC 3.1.2.2), no gene assigned.
- ATP + CoA + ocdca => PPi + H+ + AMP + strcoa in the cytosol. acyl-coenzyme A ligase (EC 6.2.1.3), no gene assigned.
- ATP [cytosol] + CoA [cytosol] + H+ [extracellular space] + octadecenoate [extracellular space] => PPi [cytosol] + H+ [cytosol] + AMP [cytosol] + Octadecenoyl-CoA [cytosol]. fatty-acid-CoA ligase (octadecenoate transport via vectoral Co-A coupling) (EC 6.2.1.3), no gene assigned.
- ATP [cytosol] + CoA [cytosol] + H+ [extracellular space] + Hexanoate [extracellular space] => PPi [cytosol] + 2 H+ [cytosol] + AMP [cytosol] + Hexanoyl-CoA [cytosol]. fatty-acid-CoA ligase (hexanoate transport via vectoral Co-A coupling) (EC 6.2.1.3), no gene assigned.
- ATP [cytosol] + CoA [cytosol] + H+ [extracellular space] + octanoate [extracellular space] => PPi [cytosol] + 2 H+ [cytosol] + AMP [cytosol] + Octanoyl-CoA [cytosol]. fatty-acid-CoA ligase (octanoate transport via vectoral Co-A coupling) (EC 6.2.1.3), no gene assigned.
- ATP + CoA + octanoate => PPi + H+ + AMP + Octanoyl-CoA in the cytosol. octanoyl-CoA ligase (EC 6.2.1.3), no gene assigned.
- ATP + CoA + octadecynoate => PPi + AMP + Octadecynoyl-CoA in the cytosol. fatty-acid--CoA ligase (octadecynoate) (EC 6.2.1.3), no gene assigned.
- ATP + CoA + Fatty acid (Iso-C16:1) <=> PPi + H+ + AMP + Iso-C16:1 CoA in the cytosol. fatty-acid--CoA ligase (Iso-C16:1) (EC 6.2.1.3), no gene assigned.
- ATP + CoA + Fatty acid (Anteiso-C17:1) <=> PPi + H+ + AMP + Anteiso-C17:1 CoA in the cytosol. fatty-acid--CoA ligase (anteiso-C17:1) (EC 6.2.1.3), no gene assigned.
- ATP + CoA + Fatty acid (Iso-C17:1) <=> PPi + H+ + AMP + Iso-C17:1 CoA in the cytosol. fatty-acid--CoA ligase (Iso-C17:1) (EC 6.2.1.3), no gene assigned.
- ATP + CoA + fa1 => PPi + AMP + Iso-C14:0 CoA in the cytosol. fatty-acid--CoA ligase (Iso-C14:0) (EC 6.2.1.3), no gene assigned.
- ATP + CoA + fa4 => PPi + AMP + Anteiso-C15:0 CoA in the cytosol. fatty-acid--CoA ligase (anteiso-C15:0) (EC 6.2.1.3), no gene assigned.
- ATP + CoA + fa3 => PPi + AMP + Iso-C15:0 CoA in the cytosol. fatty-acid--CoA ligase (Iso-C15:0) (EC 6.2.1.3), no gene assigned.
- ATP + CoA + fa6 => PPi + AMP + Iso-C16:0 CoA in the cytosol. fatty-acid--CoA ligase (Iso-C16:0) (EC 6.2.1.3), no gene assigned.
- ATP + CoA + fa11 => PPi + AMP + Iso-C17:0 CoA in the cytosol. fatty-acid--CoA ligase (Iso-C17:0) (EC 6.2.1.3), no gene assigned.
- H2O + Icosanoyl-CoA => 2 H+ + CoA + Arachidic acid in the cytosol. Icosanoyl-CoA hydrolase (EC 3.1.2.2), no gene assigned.
- H2O + Oleoyl-CoA => H+ + CoA + Oleate in the cytosol. Oleoyl-CoA hydrolase (EC 3.1.2.2), no gene assigned.
- ATP + CoA + Oleate => PPi + H+ + AMP + cis-octadec-9-enoyl-coa in the cytosol. acyl coa transferase (c18:1(c9)) (EC 6.2.1.3), no gene assigned.
- H2O + Linoleoyl-CoA => 2 H+ + CoA + Linoleate in the cytosol. Linoleoyl-CoA hydrolase (EC 3.1.2.2), no gene assigned.
- H2O + alpha-Linolenoyl-CoA => 2 H+ + CoA + Linolenate in the cytosol. rxn11713 (EC 3.1.2.2), no gene assigned.
- H2O + (5Z,8Z,11Z,14Z,17Z)-Icosapentaenoyl-CoA => 2 H+ + CoA + Eicosapentaenoic acid in the cytosol. rxn11714 (EC 3.1.2.2), no gene assigned.
- H2O + (4Z,7Z,10Z,13Z,16Z,19Z)-Docosahexaenoyl-CoA => 2 H+ + CoA + Docosahexaenoic acid in the cytosol. rxn11715 (EC 3.1.2.2), no gene assigned.
- H2O + gamma-Linolenoyl-CoA => 2 H+ + CoA + Gamolenic acid in the cytosol. rxn11716 (EC 3.1.2.2), no gene assigned.
- H2O + 8,11,14-Icosatrienoyl-CoA => 2 H+ + CoA + 8,11,14-Icosatrienoate in the cytosol. rxn11717 (EC 3.1.2.2), no gene assigned.
- H2O + Arachidonyl-CoA => 2 H+ + CoA + Arachidonate in the cytosol. rxn11718 (EC 3.1.2.2), no gene assigned.